One subsystem of Lelliottia_amnigena_S4_bc4__testmultiplegenomes_RAST_fbamodel_SEED_model (TheMEMOLab/SalmonMicrobialGenomeAtlas_SMGA), a genome-scale metabolic model of Lelliottia amnigena: 20 reactions and 44 genes.
The model file names no subsystems; reactions are grouped by the subsystem or pathway that their identifiers have in BiGG, VMH, KEGG or MetaCyc, so a group may be only a fragment of its pathway.

1. ATP oxaloacetate carboxy lyase transphosphorylatingphosphoenolpyruvate forming, EC 4.1.1.49
   ATP + Oxaloacetate -> ADP + CO2 + Phosphoenolpyruvate  (cytosol_0)
   Genes: Lelliottia_amnigena_S4_bc4__testmultiplegenomes.RAST.CDS.2009

2. ATP pyruvate 2 O phosphotransferase, EC 2.7.1.40
   ADP + Phosphoenolpyruvate + H+ -> ATP + Pyruvate  (cytosol_0)
   Genes: Lelliottia_amnigena_S4_bc4__testmultiplegenomes.RAST.CDS.445 or Lelliottia_amnigena_S4_bc4__testmultiplegenomes.RAST.CDS.4214

3. (S)-Lactate:NAD+ oxidoreductase, EC 1.1.1.27
   NAD + L-Lactate <-> NADH + Pyruvate + H+  (cytosol_0)
   Genes: Lelliottia_amnigena_S4_bc4__testmultiplegenomes.RAST.CDS.4568 or Lelliottia_amnigena_S4_bc4__testmultiplegenomes.RAST.CDS.2537

4. pyruvate thiamin diphosphate acetaldehydetransferase decarboxylating, EC 1.2.4.1, 2.2.1.6, 4.1.1.1
   Pyruvate + TPP + H+ -> CO2 + 2-Hydroxyethyl-ThPP  (cytosol_0)
   Genes: Lelliottia_amnigena_S4_bc4__testmultiplegenomes.RAST.CDS.7 or ((Lelliottia_amnigena_S4_bc4__testmultiplegenomes.RAST.CDS.2230 or Lelliottia_amnigena_S4_bc4__testmultiplegenomes.RAST.CDS.3086 or Lelliottia_amnigena_S4_bc4__testmultiplegenomes.RAST.CDS.2420) and (Lelliottia_amnigena_S4_bc4__testmultiplegenomes.RAST.CDS.3085 or Lelliottia_amnigena_S4_bc4__testmultiplegenomes.RAST.CDS.2231 or Lelliottia_amnigena_S4_bc4__testmultiplegenomes.RAST.CDS.2419)) or Lelliottia_amnigena_S4_bc4__testmultiplegenomes.RAST.CDS.1012 or Lelliottia_amnigena_S4_bc4__testmultiplegenomes.RAST.CDS.3127

5. 2-(alpha-Hydroxyethyl)thiamine diphosphate:lipoamide, EC 1.2.4.1
   Lipoamide + 2-Hydroxyethyl-ThPP -> TPP + S-Acetyldihydrolipoamide  (cytosol_0)
   Genes: Lelliottia_amnigena_S4_bc4__testmultiplegenomes.RAST.CDS.3127

6. acetyl-CoA:enzyme N6-(dihydrolipoyl)lysine S-acetyltransferase, EC 2.3.1.12
   CoA + S-Acetyldihydrolipoamide -> Acetyl-CoA + Dihydrolipoamide  (cytosol_0)
   Genes: Lelliottia_amnigena_S4_bc4__testmultiplegenomes.RAST.CDS.3128 or Lelliottia_amnigena_S4_bc4__testmultiplegenomes.RAST.CDS.3129

7. rxn00544, EC 4.1.1.1
   2-Hydroxyethyl-ThPP -> TPP + Acetaldehyde  (cytosol_0)
   Genes: Lelliottia_amnigena_S4_bc4__testmultiplegenomes.RAST.CDS.1012

8. Ethanol:NAD+ oxidoreductase, EC 1.1.1.1, 1.1.1.71
   NAD + Ethanol <-> NADH + H+ + Acetaldehyde  (cytosol_0)
   Genes: Lelliottia_amnigena_S4_bc4__testmultiplegenomes.RAST.CDS.4171 or Lelliottia_amnigena_S4_bc4__testmultiplegenomes.RAST.CDS.2552 or Lelliottia_amnigena_S4_bc4__testmultiplegenomes.RAST.CDS.1830 or Lelliottia_amnigena_S4_bc4__testmultiplegenomes.RAST.CDS.314 or Lelliottia_amnigena_S4_bc4__testmultiplegenomes.RAST.CDS.4172

9. Acetaldehyde:NADP+ oxidoreductase, EC 1.2.1.3, 1.2.1.4, 1.2.1.5
   H2O + NADP + Acetaldehyde -> NADPH + Acetate + 2 H+  (cytosol_0)
   Genes: Lelliottia_amnigena_S4_bc4__testmultiplegenomes.RAST.CDS.1613 or Lelliottia_amnigena_S4_bc4__testmultiplegenomes.RAST.CDS.3406 or Lelliottia_amnigena_S4_bc4__testmultiplegenomes.RAST.CDS.2553 or Lelliottia_amnigena_S4_bc4__testmultiplegenomes.RAST.CDS.1619

10. Acetate:CoA ligase (AMP-forming), EC 6.2.1.1
   ATP + CoA + Acetate -> PPi + AMP + Acetyl-CoA + H+  (cytosol_0)
   Genes: Lelliottia_amnigena_S4_bc4__testmultiplegenomes.RAST.CDS.2702

11. 2 phospho D glycerate hydro lyase phosphoenolpyruvate forming, EC 4.2.1.11
   2-Phospho-D-glycerate <-> H2O + Phosphoenolpyruvate  (cytosol_0)
   Genes: Lelliottia_amnigena_S4_bc4__testmultiplegenomes.RAST.CDS.1388

12. D-Glyceraldehyde-3-phosphate:NAD+ oxidoreductase(phosphorylating), EC 1.2.1.12, 1.2.1.59
   NAD + Phosphate + Glyceraldehyde3-phosphate <-> NADH + H+ + 1,3-Bisphospho-D-glycerate  (cytosol_0)
   Genes: Lelliottia_amnigena_S4_bc4__testmultiplegenomes.RAST.CDS.4510 or Lelliottia_amnigena_S4_bc4__testmultiplegenomes.RAST.CDS.4091

13. ATP:3-phospho-D-glycerate 1-phosphotransferase, EC 2.7.2.3
   ATP + 3-Phosphoglycerate <-> ADP + 1,3-Bisphospho-D-glycerate  (cytosol_0)
   Genes: Lelliottia_amnigena_S4_bc4__testmultiplegenomes.RAST.CDS.1505

14. D glyceraldehyde 3 phosphate aldose ketose isomerase, EC 5.3.1.1
   Glyceraldehyde3-phosphate <-> Glycerone-phosphate  (cytosol_0)
   Genes: Lelliottia_amnigena_S4_bc4__testmultiplegenomes.RAST.CDS.2269

15. 2-Phospho-D-glycerate 2,3-phosphomutase, EC 5.4.2.1, 5.4.2.11, 5.4.2.12
   2-Phospho-D-glycerate <-> 3-Phosphoglycerate  (cytosol_0)
   Genes: (Lelliottia_amnigena_S4_bc4__testmultiplegenomes.RAST.CDS.3660 or Lelliottia_amnigena_S4_bc4__testmultiplegenomes.RAST.CDS.3015) or Lelliottia_amnigena_S4_bc4__testmultiplegenomes.RAST.CDS.2530

16. Salicin 6-phosphate glucohydrolase, EC 3.2.1.86
   H2O + Salicin-6P -> beta-D-Glucose 6-phosphate + Saligenin  (cytosol_0)
   Genes: Lelliottia_amnigena_S4_bc4__testmultiplegenomes.RAST.CDS.837 or Lelliottia_amnigena_S4_bc4__testmultiplegenomes.RAST.CDS.2177 or Lelliottia_amnigena_S4_bc4__testmultiplegenomes.RAST.CDS.2431 or Lelliottia_amnigena_S4_bc4__testmultiplegenomes.RAST.CDS.3722 or Lelliottia_amnigena_S4_bc4__testmultiplegenomes.RAST.CDS.1339 or Lelliottia_amnigena_S4_bc4__testmultiplegenomes.RAST.CDS.1077 or Lelliottia_amnigena_S4_bc4__testmultiplegenomes.RAST.CDS.1487

17. beta-D-Glucose 6-phosphate ketol-isomerase, EC 5.3.1.9
   beta-D-Glucose 6-phosphate <-> D-fructose-6-phosphate  (cytosol_0)
   Genes: Lelliottia_amnigena_S4_bc4__testmultiplegenomes.RAST.CDS.2655

18. Arbutin 6-phosphate glucohydrolase, EC 3.2.1.86
   H2O + Arbutin-6P -> Quinol + beta-D-Glucose 6-phosphate  (cytosol_0)
   Genes: Lelliottia_amnigena_S4_bc4__testmultiplegenomes.RAST.CDS.1339 or Lelliottia_amnigena_S4_bc4__testmultiplegenomes.RAST.CDS.1077 or Lelliottia_amnigena_S4_bc4__testmultiplegenomes.RAST.CDS.1487 or Lelliottia_amnigena_S4_bc4__testmultiplegenomes.RAST.CDS.2177 or Lelliottia_amnigena_S4_bc4__testmultiplegenomes.RAST.CDS.837 or Lelliottia_amnigena_S4_bc4__testmultiplegenomes.RAST.CDS.2431 or Lelliottia_amnigena_S4_bc4__testmultiplegenomes.RAST.CDS.3722

19. alpha-D-Glucose 1-phosphate 1,6-phosphomutase, EC 5.4.2.2, 5.4.2.5
   D-glucose-6-phosphate -> Glucose-1-phosphate  (cytosol_0)
   Genes: Lelliottia_amnigena_S4_bc4__testmultiplegenomes.RAST.CDS.3616

20. D glucose 1 epimerase, EC 5.1.3.3
   D-Glucose <-> beta-D-Glucose  (cytosol_0)
   Genes: Lelliottia_amnigena_S4_bc4__testmultiplegenomes.RAST.CDS.3661

Subsystem: Glycolysis / Gluconeogenesis